L-phenylalanine biosynthesis in Saccharomyces pastorianus

Class: Amino-acid biosynthesis. Proteins placed by automatic annotation (unreviewed entries).

Other members. Genes: PHA2_1 (GRS66_004236, A0A6C1DYM3), PHA2_2 (GRS66_010163, A0A6C1EDP9)
